Phospholipid metabolism in Pseudosulfitobacter pseudonitzschiae

Class: Lipid metabolism. Proteins placed by automatic annotation (unreviewed entries).

Member: acyl phosphate:glycerol-3-phosphate acyltransferase (EC 2.3.1.275). Genes: plsY (SUH3_15295, A0A073J408), plsY (SULPSESMR1_02486, A0A221K339)
  an acyl phosphate + sn-glycerol 3-phosphate = a 1-acyl-sn-glycero-3-phosphate + phosphate [RHEA:34075]
Member: phosphate acyltransferase (EC 2.3.1.274). Genes: plsX (SUH3_01755, A0A073J7E4), plsX (SULPSESMR1_01284, A0A221JZE2)
  a fatty acyl-[ACP] + phosphate = an acyl phosphate + holo-[ACP] [RHEA:42292]
